# Protein translocation > endoplasmic reticulum > co-translational insertion system > accessory component Sec63

Organism: Oryza sativa Japonica Group
Source: MapMan bin assignment (MapMan store resource 541)

Genes assigned to this bin (1):
- LOC4335435 (dnaJ protein ERDJ2-like)

Identifier: 23.3.1.5
Parent bin: Protein translocation > endoplasmic reticulum > co-translational insertion system
